Pathway: Fatty acid degradation - Streptomyces huasconensis
KEGG pathway shk00071
Organism: Streptomyces huasconensis (Prokaryotes > Bacteria > Actinomycetota > Streptomyces)
The steps and any description are KEGG's general ones. This genome's genes are matched to them by orthology.
Class: Metabolism > Lipid metabolism

beta-Oxidation (module M00087, complete in this genome)
Step 1: Palmitoyl-CoA => trans-Hexadec-2-enoyl-CoA. Palmitoyl-CoA + FAD <=> trans-Hexadec-2-enoyl-CoA + FADH2 (R01279, EC 1.3.8.7, 1.3.8.8). Catalysed by acyl-CoA dehydrogenase: J2N69_34625, J2N69_02460, J2N69_06680, J2N69_28740; long-chain-acyl-CoA dehydrogenase: J2N69_32665, J2N69_12610.
Step 2: trans-Hexadec-2-enoyl-CoA <=> (S)-3-Hydroxyhexadecanoyl-CoA. (S)-3-Hydroxyhexadecanoyl-CoA <=> trans-Hexadec-2-enoyl-CoA + H2O (R04738, EC 4.2.1.17). Catalysed by enoyl-CoA hydratase: J2N69_25980; 3-hydroxyacyl-CoA dehydrogenase / enoyl-CoA hydratase / 3-hydroxybutyryl-CoA epimerase: J2N69_32675.
Step 3: (S)-3-Hydroxyhexadecanoyl-CoA <=> 3-Oxopalmitoyl-CoA. (S)-3-Hydroxyhexadecanoyl-CoA + NAD+ <=> 3-Oxopalmitoyl-CoA + NADH + H+ (R04737, EC 1.1.1.35). Catalysed by 3-hydroxyacyl-CoA dehydrogenase / enoyl-CoA hydratase / 3-hydroxybutyryl-CoA epimerase: J2N69_32675.
Step 4: 3-Oxopalmitoyl-CoA <=> Tetradecanoyl-CoA + Acetyl-CoA. Tetradecanoyl-CoA + Acetyl-CoA <=> CoA + 3-Oxopalmitoyl-CoA (R03991, EC 2.3.1.16). Catalysed by acetyl-CoA acyltransferase: J2N69_29295, J2N69_04625, J2N69_10200.
Step 5: Tetradecanoyl-CoA => trans-Tetradec-2-enoyl-CoA. Tetradecanoyl-CoA + FAD <=> trans-Tetradec-2-enoyl-CoA + FADH2 (R03990, EC 1.3.8.7, 1.3.8.8). Catalysed by acyl-CoA dehydrogenase: J2N69_34625, J2N69_02460, J2N69_06680, J2N69_28740; long-chain-acyl-CoA dehydrogenase: J2N69_32665, J2N69_12610.
Step 6: trans-Tetradec-2-enoyl-CoA <=> (S)-3-Hydroxytetradecanoyl-CoA. (S)-3-Hydroxytetradecanoyl-CoA <=> trans-Tetradec-2-enoyl-CoA + H2O (R04740, EC 4.2.1.17). Catalysed by enoyl-CoA hydratase: J2N69_25980; 3-hydroxyacyl-CoA dehydrogenase / enoyl-CoA hydratase / 3-hydroxybutyryl-CoA epimerase: J2N69_32675.
Step 7: (S)-3-Hydroxytetradecanoyl-CoA <=> 3-Oxotetradecanoyl-CoA. (S)-3-Hydroxytetradecanoyl-CoA + NAD+ <=> 3-Oxotetradecanoyl-CoA + NADH (R04739, EC 1.1.1.35). Catalysed by 3-hydroxyacyl-CoA dehydrogenase / enoyl-CoA hydratase / 3-hydroxybutyryl-CoA epimerase: J2N69_32675.
Step 8: 3-Oxotetradecanoyl-CoA <=> Lauroyl-CoA + Acetyl-CoA. Lauroyl-CoA + Acetyl-CoA <=> CoA + 3-Oxotetradecanoyl-CoA (R03858, EC 2.3.1.16). Catalysed by acetyl-CoA acyltransferase: J2N69_29295, J2N69_04625, J2N69_10200.
Step 9: Lauroyl-CoA => 2-trans-Dodecenoyl-CoA. Lauroyl-CoA + FAD <=> 2-trans-Dodecenoyl-CoA + FADH2 (R03857, EC 1.3.8.7, 1.3.8.8). Catalysed by acyl-CoA dehydrogenase: J2N69_34625, J2N69_02460, J2N69_06680, J2N69_28740; long-chain-acyl-CoA dehydrogenase: J2N69_32665, J2N69_12610.
Step 10: 2-trans-Dodecenoyl-CoA <=> (S)-3-Hydroxydodecanoyl-CoA. (S)-3-Hydroxydodecanoyl-CoA <=> 2-trans-Dodecenoyl-CoA + H2O (R04170, EC 4.2.1.17). Catalysed by enoyl-CoA hydratase: J2N69_25980; 3-hydroxyacyl-CoA dehydrogenase / enoyl-CoA hydratase / 3-hydroxybutyryl-CoA epimerase: J2N69_32675.
Step 11: (S)-3-Hydroxydodecanoyl-CoA <=> 3-Oxododecanoyl-CoA. (S)-3-Hydroxydodecanoyl-CoA + NAD+ <=> 3-Oxododecanoyl-CoA + NADH + H+ (R04741, EC 1.1.1.35). Catalysed by 3-hydroxyacyl-CoA dehydrogenase / enoyl-CoA hydratase / 3-hydroxybutyryl-CoA epimerase: J2N69_32675.
Step 12: 3-Oxododecanoyl-CoA <=> Decanoyl-CoA + Acetyl-CoA. Decanoyl-CoA + Acetyl-CoA <=> CoA + 3-Oxododecanoyl-CoA (R04742, EC 2.3.1.16). Catalysed by acetyl-CoA acyltransferase: J2N69_29295, J2N69_04625, J2N69_10200.
Step 13: Decanoyl-CoA => trans-Dec-2-enoyl-CoA. Decanoyl-CoA + FAD <=> trans-Dec-2-enoyl-CoA + FADH2 (R04754, EC 1.3.8.7, 1.3.8.8). Catalysed by acyl-CoA dehydrogenase: J2N69_34625, J2N69_02460, J2N69_06680, J2N69_28740; long-chain-acyl-CoA dehydrogenase: J2N69_32665, J2N69_12610.
Step 14: trans-Dec-2-enoyl-CoA <=> (S)-Hydroxydecanoyl-CoA. (S)-Hydroxydecanoyl-CoA <=> trans-Dec-2-enoyl-CoA + H2O (R04744, EC 4.2.1.17). Catalysed by enoyl-CoA hydratase: J2N69_25980; 3-hydroxyacyl-CoA dehydrogenase / enoyl-CoA hydratase / 3-hydroxybutyryl-CoA epimerase: J2N69_32675.
Step 15: (S)-Hydroxydecanoyl-CoA <=> 3-Oxodecanoyl-CoA. Reaction R04743. No gene is listed for this step.
Step 16: 3-Oxodecanoyl-CoA <=> Octanoyl-CoA + Acetyl-CoA. Octanoyl-CoA + Acetyl-CoA <=> CoA + 3-Oxodecanoyl-CoA (R03778, EC 2.3.1.16). Catalysed by acetyl-CoA acyltransferase: J2N69_29295, J2N69_04625, J2N69_10200.
Step 17: Octanoyl-CoA => trans-Oct-2-enoyl-CoA. Octanoyl-CoA + FAD <=> trans-Oct-2-enoyl-CoA + FADH2 (R03777, EC 1.3.8.7, 1.3.8.8). Catalysed by acyl-CoA dehydrogenase: J2N69_34625, J2N69_02460, J2N69_06680, J2N69_28740; long-chain-acyl-CoA dehydrogenase: J2N69_32665, J2N69_12610.
Step 18: trans-Oct-2-enoyl-CoA <=> (S)-3-Hydroxyoctanoyl-CoA. (S)-3-Hydroxyoctanoyl-CoA <=> trans-Oct-2-enoyl-CoA + H2O (R04746, EC 4.2.1.17). Catalysed by enoyl-CoA hydratase: J2N69_25980; 3-hydroxyacyl-CoA dehydrogenase / enoyl-CoA hydratase / 3-hydroxybutyryl-CoA epimerase: J2N69_32675.
Step 19: (S)-3-Hydroxyoctanoyl-CoA <=> 3-Oxooctanoyl-CoA. (S)-3-Hydroxyoctanoyl-CoA + NAD+ <=> 3-Oxooctanoyl-CoA + NADH + H+ (R04745, EC 1.1.1.35). Catalysed by 3-hydroxyacyl-CoA dehydrogenase / enoyl-CoA hydratase / 3-hydroxybutyryl-CoA epimerase: J2N69_32675.
Step 20: 3-Oxooctanoyl-CoA <=> Hexanoyl-CoA + Acetyl-CoA. Hexanoyl-CoA + Acetyl-CoA <=> CoA + 3-Oxooctanoyl-CoA (R04747, EC 2.3.1.16). Catalysed by acetyl-CoA acyltransferase: J2N69_29295, J2N69_04625, J2N69_10200.
Step 21: Hexanoyl-CoA => trans-Hex-2-enoyl-CoA. Hexanoyl-CoA + FAD <=> trans-Hex-2-enoyl-CoA + FADH2 (R04751, EC 1.3.8.7, 1.3.8.8). Catalysed by acyl-CoA dehydrogenase: J2N69_34625, J2N69_02460, J2N69_06680, J2N69_28740; long-chain-acyl-CoA dehydrogenase: J2N69_32665, J2N69_12610.
Step 22: trans-Hex-2-enoyl-CoA <=> (S)-Hydroxyhexanoyl-CoA. (S)-Hydroxyhexanoyl-CoA <=> trans-Hex-2-enoyl-CoA + H2O (R04749, EC 4.2.1.17). Catalysed by enoyl-CoA hydratase: J2N69_25980; 3-hydroxyacyl-CoA dehydrogenase / enoyl-CoA hydratase / 3-hydroxybutyryl-CoA epimerase: J2N69_32675.
Step 23: (S)-Hydroxyhexanoyl-CoA <=> 3-Oxohexanoyl-CoA. (S)-Hydroxyhexanoyl-CoA + NAD+ <=> 3-Oxohexanoyl-CoA + NADH + H+ (R04748, EC 1.1.1.35). Catalysed by 3-hydroxyacyl-CoA dehydrogenase / enoyl-CoA hydratase / 3-hydroxybutyryl-CoA epimerase: J2N69_32675.
Step 24: 3-Oxohexanoyl-CoA <=> Butanoyl-CoA + Acetyl-CoA. Acetyl-CoA + Butanoyl-CoA <=> CoA + 3-Oxohexanoyl-CoA (R01177, EC 2.3.1.16, 2.3.1.9). Catalysed by acetyl-CoA C-acetyltransferase: J2N69_25615, J2N69_32355, J2N69_32670, J2N69_34810, J2N69_10315, J2N69_14340; acetyl-CoA acyltransferase: J2N69_29295, J2N69_04625, J2N69_10200.
Step 25: Butanoyl-CoA => Crotonoyl-CoA. Butanoyl-CoA + FAD <=> FADH2 + Crotonoyl-CoA (R01175, EC 1.3.8.7). Catalysed by acyl-CoA dehydrogenase: J2N69_34625, J2N69_02460, J2N69_06680, J2N69_28740.
Step 26: Crotonoyl-CoA <=> (S)-3-Hydroxybutanoyl-CoA. (S)-3-Hydroxybutanoyl-CoA <=> Crotonoyl-CoA + H2O (R03026, EC 4.2.1.17). Catalysed by enoyl-CoA hydratase: J2N69_25980; 3-hydroxyacyl-CoA dehydrogenase / enoyl-CoA hydratase / 3-hydroxybutyryl-CoA epimerase: J2N69_32675.
Step 27: (S)-3-Hydroxybutanoyl-CoA <=> Acetoacetyl-CoA. (S)-3-Hydroxybutanoyl-CoA + NAD+ <=> Acetoacetyl-CoA + NADH + H+ (R01975, EC 1.1.1.35). Catalysed by 3-hydroxyacyl-CoA dehydrogenase / enoyl-CoA hydratase / 3-hydroxybutyryl-CoA epimerase: J2N69_32675.
Step 28: Acetoacetyl-CoA <=> Acetyl-CoA. 2 Acetyl-CoA <=> CoA + Acetoacetyl-CoA (R00238, EC 2.3.1.16, 2.3.1.9). Catalysed by acetyl-CoA C-acetyltransferase: J2N69_25615, J2N69_32355, J2N69_32670, J2N69_34810, J2N69_10315, J2N69_14340; acetyl-CoA acyltransferase: J2N69_29295, J2N69_04625, J2N69_10200.

Further reactions
- Hexadecanoic acid <=> Palmitoyl-CoA. ATP + Hexadecanoic acid + CoA <=> AMP + Palmitoyl-CoA + Diphosphate (R01280, EC 6.2.1.3). Catalysed by long-chain-fatty-acid---CoA ligase: J2N69_31980, J2N69_33235, J2N69_34735, J2N69_01155, J2N69_06690, J2N69_09185, J2N69_11635, J2N69_12395, J2N69_21375.
- (S)-3-Hydroxybutanoyl-CoA <=> (R)-3-Hydroxybutanoyl-CoA (R03276, EC 5.1.2.3). Catalysed by 3-hydroxyacyl-CoA dehydrogenase / enoyl-CoA hydratase / 3-hydroxybutyryl-CoA epimerase: J2N69_32675.
- Glutaryl-CoA => Crotonoyl-CoA. Glutaryl-CoA + FAD <=> FADH2 + Crotonoyl-CoA + CO2 (R02487, EC 1.3.8.6). Catalysed by glutaryl-CoA dehydrogenase: J2N69_07030.
- Primary alcohol <=> Aldehyde. Primary alcohol + NAD+ <=> Aldehyde + NADH + H+ (R00623, EC 1.1.1.1). Catalysed by S-(hydroxymethyl)glutathione dehydrogenase / alcohol dehydrogenase: J2N69_10175, J2N69_06775; alcohol dehydrogenase, propanol-preferring: J2N69_34505.
- Aldehyde <=> Fatty acid. Aldehyde + NAD+ + H2O <=> Fatty acid + NADH + H+ (R00631, EC 1.2.1.3). Catalysed by aldehyde dehydrogenase (NAD+): J2N69_02425, J2N69_06780, J2N69_10275, J2N69_20635, J2N69_23115.
- Fatty acid => alpha-Hydroxy fatty acid. [Reduced NADPH---hemoprotein reductase] + Fatty acid + Oxygen <=> alpha-Hydroxy fatty acid + [Oxidized NADPH---hemoprotein reductase] + H2O (R04121, EC 1.14.14.1). Catalysed by cytochrome P450 / NADPH-cytochrome P450 reductase: J2N69_34065.
- Oxidized rubredoxin => Reduced rubredoxin. 2 Reduced rubredoxin + NAD+ + H+ <=> 2 Oxidized rubredoxin + NADH (R02000, EC 1.18.1.3). Catalysed by 3-phenylpropionate/trans-cinnamate dioxygenase ferredoxin reductase component: J2N69_09045, J2N69_10875.

Modules complete in this genome
- beta-Oxidation, acyl-CoA synthesis (M00086)
- beta-Oxidation (M00087)
